beta-Alanine metabolism in Eremothecium sinecaudum
Subsystem of ecModel_batch (Yeast-Species-GEMs, ec_Eremothecium_sinecaudum_GEM), a genome-scale metabolic model of Eremothecium sinecaudum. It holds 15 reactions and 8 genes.

1. aldehyde dehydrogenase (acetaldehyde, NADP) (r_0173), EC 1.2.1.4
   acetaldehyde + H2O + NADP(+) → acetate + 2 H+ + NADPH  (cytoplasm)
   Genes: ALD6 [YPL061W]

2. aldehyde dehydrogenase (acetylaldehyde, NAD) (r_0174), EC 1.2.1.5
   acetaldehyde + H2O + NAD → acetate + 2 H+ + NADH  (mitochondrion)
   Genes: ALD4 [YOR374W]

3. aldehyde dehydrogenase (acetylaldehyde, NADP) (r_0175), EC 1.2.1.5
   acetaldehyde + H2O + NADP(+) → acetate + 2 H+ + NADPH  (mitochondrion)
   Genes: ALD5 [A0A0X8HR92_9SACH] or ALD4 [YOR374W]

4. aldehyde dehydrogenase (indole-3-acetaldehyde, NAD) (r_0176), EC 1.2.1.5
   H2O + indol-3-ylacetaldehyde + NAD → 2 H+ + indole-3-acetate + NADH  (mitochondrion)
   Genes: ALD4 [YOR374W]

5. aldehyde dehydrogenase (indole-3-acetaldehyde, NADP) (r_0177), EC 1.2.1.4
   H2O + indol-3-ylacetaldehyde + NADP(+) → 2 H+ + indole-3-acetate + NADPH  (cytoplasm)
   Genes: ALD6 [YPL061W]

6. aldehyde dehydrogenase (indole-3-acetaldehyde, NADP) (r_0178), EC 1.2.1.5
   H2O + indol-3-ylacetaldehyde + NADP(+) → 2 H+ + indole-3-acetate + NADPH  (mitochondrion)
   Genes: ALD5 [A0A0X8HR92_9SACH] or ALD4 [YOR374W]

7. aldehyde dehydrogenase (phenylacetaldehyde, NAD) (r_0185), EC 1.2.1.3
   H2O + NAD + phenylacetaldehyde → 2 H+ + NADH + phenylacetic acid  (cytoplasm)
   Genes: ALD3 [YMR169C] or ALD2 [A0A0X8HRE3_9SACH]

8. Aminobutyraldehyde dehydrogenase (r_0201), EC 1.2.1.5
   4-aminobutanal + H2O + NAD → gamma-aminobutyrate + 2 H+ + NADH  (mitochondrion)
   Genes: ALD4 [YOR374W]

9. poylamine oxidase (r_0936), EC 1.5.3.17
   H2O + N(1)-acetylspermine + oxygen → 3-aminopropanal + hydrogen peroxide + N(1)-acetylspermidine  (cytoplasm)
   Genes: FMS1 [A0A109UW54_9SACH]

10. aldehyde dehydrogenase (3-aminopropanal, NAD) (r_0172), EC 1.2.1.3
   3-aminopropanal + H2O + NAD → beta-alanine + 2 H+ + NADH  (cytoplasm)
   Genes: ALD3 [YMR169C] or ALD2 [A0A0X8HRE3_9SACH]

11. pantothenate synthase (r_0843), EC 6.3.2.1
   (R)-pantoate + ATP + beta-alanine → (R)-pantothenate + AMP + diphosphate + H+  (cytoplasm)
   Genes: PAN6 [YIL145C]

12. polyamine oxidase (r_0929), EC 1.5.3.17
   H2O + N(1)-acetylspermidine + oxygen → 3-aminopropanal + hydrogen peroxide + N-acetylputrescine  (cytoplasm)
   Genes: FMS1 [A0A109UW54_9SACH]

13. poylamine oxidase (r_0937), EC 1.5.3.17
   H2O + oxygen + spermine → 3-aminopropanal + hydrogen peroxide + spermidine  (cytoplasm)
   Genes: FMS1 [A0A109UW54_9SACH]

14. spermidine synthase (r_1001), EC 2.5.1.16
   putrescine + S-adenosylmethioninamine → 5'-S-methyl-5'-thioadenosine + H+ + spermidine  (cytoplasm)
   Genes: SPE3 [A0A109UWB7_9SACH]

15. acetaldehyde dehydrogenase (r_2116), EC 1.2.1.3
   acetaldehyde + H2O + NAD → acetate + H+ + NADH  (cytoplasm)
   Genes: ALD2 [A0A0X8HRE3_9SACH] or ALD5 [A0A0X8HR92_9SACH] or ALD4 [YOR374W]

Genes: ALD3, ALD2, ALD6, ALD4, ALD5, PAN6, FMS1, SPE3